Carotenoid biosynthesis - Paraburkholderia pallida
KEGG pathway ppai00906
Organism: Paraburkholderia pallida (Prokaryotes > Bacteria > Betaproteobacteria > Paraburkholderia)
Derived from the reference map by orthology, which does not show that the pathway is active here.
Class: Metabolism > Metabolism of terpenoids and polyketides

[Reactions]
- Geranylgeranyl diphosphate => Prephytoene diphosphate. 2 Geranylgeranyl diphosphate <=> Diphosphate + Prephytoene diphosphate (R02065, EC 2.5.1.32). Catalysed by 15-cis-phytoene synthase: E1956_10295.
- Prephytoene diphosphate => 15-cis-Phytoene. Prephytoene diphosphate <=> Diphosphate + 15-cis-Phytoene (R04218, EC 2.5.1.32). Catalysed by 15-cis-phytoene synthase: E1956_10295.
- Prephytoene diphosphate => 15-cis-Phytoene. Prephytoene diphosphate <=> all-trans-Phytoene + Diphosphate (R07270, EC 2.5.1.32). Catalysed by 15-cis-phytoene synthase: E1956_10295.
